A KEGG organism pathway
Organism: Temperatibacter marinus (Prokaryotes > Bacteria > Alphaproteobacteria > Temperatibacter)
Projected from a reference pathway through KEGG orthologs, so not all of it need apply to this organism.

[Reaction sequence 1]
1) (S)-Malate <=> Pyruvate + CO2. (S)-Malate + NADP+ <=> Pyruvate + CO2 + NADPH + H+ (R00216, EC 1.1.1.40). Catalysed by malate dehydrogenase (oxaloacetate-decarboxylating)(NADP+): QGN29_05040.
2) Pyruvate => Phosphoenolpyruvate. ATP + Pyruvate + Orthophosphate <=> AMP + Phosphoenolpyruvate + Diphosphate (R00206, EC 2.7.9.1). Catalysed by pyruvate, orthophosphate dikinase: ppdK (QGN29_07520).

[Reaction sequence 2 (genes listed for only part of it)]
1) CO2 + D-Ribulose 1,5-bisphosphate => 3-Phospho-D-glycerate. Reaction R00024. No gene is listed for this step.
2) 3-Phospho-D-glycerate => 3-Phospho-D-glyceroyl phosphate. ATP + 3-Phospho-D-glycerate <=> ADP + 3-Phospho-D-glyceroyl phosphate (R01512, EC 2.7.2.3). Catalysed by phosphoglycerate kinase: QGN29_06430.
3) 3-Phospho-D-glyceroyl phosphate => D-Glyceraldehyde 3-phosphate. D-Glyceraldehyde 3-phosphate + Orthophosphate + NAD+ <=> 3-Phospho-D-glyceroyl phosphate + NADH + H+ (R01061, EC 1.2.1.12). Catalysed by glyceraldehyde 3-phosphate dehydrogenase (phosphorylating): gap (QGN29_06440).
4) D-Glyceraldehyde 3-phosphate <=> Glycerone phosphate (R01015, EC 5.3.1.1). Catalysed by triosephosphate isomerase (TIM): tpiA (QGN29_12480).
5) D-Glyceraldehyde 3-phosphate + Glycerone phosphate => D-Fructose 1,6-bisphosphate. D-Fructose 1,6-bisphosphate <=> Glycerone phosphate + D-Glyceraldehyde 3-phosphate (R01068, EC 4.1.2.13). Catalysed by fructose-bisphosphate aldolase, class II: fbaA (QGN29_08645).
6) D-Fructose 1,6-bisphosphate => D-Fructose 6-phosphate. D-Fructose 1,6-bisphosphate + H2O <=> D-Fructose 6-phosphate + Orthophosphate (R00762, EC 3.1.3.11). Catalysed by fructose-1,6-bisphosphatase II / sedoheptulose-1,7-bisphosphatase: glpX (QGN29_10245).
7) D-Fructose 6-phosphate + D-Glyceraldehyde 3-phosphate <=> D-Erythrose 4-phosphate + D-Xylulose 5-phosphate (R01067, EC 2.2.1.1). Catalysed by transketolase: tkt (QGN29_06445).
8) D-Erythrose 4-phosphate + Glycerone phosphate => Sedoheptulose 1,7-bisphosphate. Sedoheptulose 1,7-bisphosphate <=> Glycerone phosphate + D-Erythrose 4-phosphate (R01829, EC 4.1.2.13). Catalysed by fructose-bisphosphate aldolase, class II: fbaA.
9) From the product of step 7: D-Erythrose 4-phosphate + D-Fructose 6-phosphate => Sedoheptulose 7-phosphate + D-Glyceraldehyde 3-phosphate. Sedoheptulose 7-phosphate + D-Glyceraldehyde 3-phosphate <=> D-Erythrose 4-phosphate + D-Fructose 6-phosphate (R08575, EC 2.2.1.2). Catalysed by transaldolase: fsa (QGN29_06205).
10) From the product of step 8: Sedoheptulose 1,7-bisphosphate => Sedoheptulose 7-phosphate. Sedoheptulose 1,7-bisphosphate + H2O <=> Sedoheptulose 7-phosphate + Orthophosphate (R01845, EC 3.1.3.11, 3.1.3.37). Catalysed by fructose-1,6-bisphosphatase II / sedoheptulose-1,7-bisphosphatase: glpX.
11) Sedoheptulose 7-phosphate + D-Glyceraldehyde 3-phosphate <=> D-Ribose 5-phosphate + D-Xylulose 5-phosphate (R01641, EC 2.2.1.1). Catalysed by transketolase: tkt.
12) D-Ribose 5-phosphate <=> D-Ribulose 5-phosphate (R01056, EC 5.3.1.6). Catalysed by ribose 5-phosphate isomerase B: rpiB (QGN29_11760).
13) From the product of step 11: D-Xylulose 5-phosphate => D-Ribulose 5-phosphate. D-Ribulose 5-phosphate <=> D-Xylulose 5-phosphate (R01529, EC 5.1.3.1). Catalysed by ribulose-phosphate 3-epimerase: rpe (QGN29_06990).
14) D-Ribulose 5-phosphate => D-Ribulose 1,5-bisphosphate. Reaction R01523. No gene is listed for this step.

[Further reactions]
  Oxaloacetate => (S)-Malate. (S)-Malate + NAD+ <=> Oxaloacetate + NADH + H+ (R00342, EC 1.1.1.37). Catalysed by malate dehydrogenase: mdh (QGN29_08710).
  Oxaloacetate => Phosphoenolpyruvate. ATP + Oxaloacetate <=> ADP + Phosphoenolpyruvate + CO2 (R00341, EC 4.1.1.49). Catalysed by phosphoenolpyruvate carboxykinase (ATP): QGN29_05980.

Name of this pathway: Carbon fixation in photosynthetic organisms - Temperatibacter marinus
KEGG pathway tmk00710
Class: Metabolism > Energy metabolism

[Modules complete in this genome]
  CAM (Crassulacean acid metabolism), light (M00169)
